Organism: Manihot esculenta
Source: MapMan bin assignment (MapMan store resource 540)

Genes assigned to this bin (2):
- LOC110625089 (diphosphomevalonate decarboxylase MVD2, peroxisomal)
- LOC110618417 (diphosphomevalonate decarboxylase MVD2, peroxisomal)

MapMan bin: Secondary metabolism > terpenoids > mevalonate pathway > mevalonate diphosphate decarboxylase
Identifier: 9.1.1.6
Parent bin: Secondary metabolism > terpenoids > mevalonate pathway
